7,8-dihydroneopterin triphosphate biosynthesis in Nakamurella alba

Class: Cofactor biosynthesis. Proteins placed by automatic annotation (unreviewed entries).

Sub-pathway: 7,8-dihydroneopterin triphosphate from GTP
Step 1 of 1: GTP cyclohydrolase I (EC 3.5.4.16). Genes: folE (GIS00_11330, A0A7K1FK69)
  GTP + H2O = 7,8-dihydroneopterin 3'-triphosphate + formate + H(+) [RHEA:17473]
